Organism: Rhodothermus marinus DSM 4252, genome GCF_000024845.1 (Other_Bacteria); 1 of 17 orthologous groups of one pathway present.

- Ycf37, Photosystem I assembly protein Ycf37, contains TPR repeats (COG5714): RMAR_RS07635 (WP_012844028.1, 189 aa)
Not found in this genome: PsaA (COG5701), PsaB (COG5702), PsaC (COG5703), PsaD (COG5704), PsaE (COG5705), PsaF (COG5706), PsaI (COG5707), PsaJ (COG5708), PsaK (COG5709), PsaL (COG5710), PsaM (COG5711), Ycf4 (COG5712), Ycf3 (COG5713), Ycf33 (COG5715), LHCA5 (COG5743), PsaX (COG5745)

Pathway or system: Photosystem I.
